Organism: Arabidopsis thaliana

Inferred computationally, by protein orthology, from the curated rice pathway; names of forms and residue numbers follow that pathway's proteins.

Steps, following the curated links (steps without a link are placed after those that make their inputs):

Step 1. Xanthine dehydrogenase
Equation: H2O + NAD+ [cytosol] + xanthine [cytosol] -> H+ [cytosol] + NADH [cytosol] + urate [cytosol]
Catalysed by: Homologues of xanthine dehydrogenase [cytosol], xanthine dehydrogenase activity (EC 1.17.1.4)
Where:
  xanthine = 9H-xanthine
  urate = 7,9-dihydro-1H-purine-2,6,8(3H)-trione
  Homologues of xanthine dehydrogenase = any of XDH1, XDH2
Followed by: step 2

Step 2. Urate oxidase
Equation: H2O + O2 + urate [peroxisomal matrix] -> 5-hydroxyisouric acid [peroxisomal matrix] + H2O2 [peroxisomal matrix]
Catalysed by: AT2G26230 [peroxisomal matrix], urate oxidase activity (EC 1.7.3.3)
Followed by: step 3

Step 3. Hydroxyisourate hydrolase
Equation: H2O + 5-hydroxyisouric acid [peroxisomal matrix] -> 5-hydroxy-2-oxo-4-ureido-2,5-dihydro-1H imidazole-5-carboxylate [peroxisomal matrix]
Catalysed by: TTL [peroxisomal matrix], hydroxyisourate hydrolase activity (EC 3.5.2.17)

Step 4. IMP dehydrogenase
Equation: H2O + NAD+ [plastid stroma] + IMP [plastid stroma] -> NADH [plastid stroma] + XMP [plastid stroma]
Catalysed by: Homologues of CBS domain containing protein [plastid], IMP dehydrogenase activity (EC 1.1.1.205)
Where:
  XMP = 5'-xanthylate(2-)
  Homologues of CBS domain containing protein = any of AT3G52950, AT2G36500

Step 5. IMP dehydrogenase
Equation: H2O + NAD+ [peroxisomal matrix] + IMP [peroxisomal matrix] -> NADH [peroxisomal matrix] + XMP [peroxisomal matrix]
Catalysed by: Homologues of CBS domain containing protein [peroxisomal matrix], IMP dehydrogenase activity (EC 1.1.1.205)

Participating genes (8): AT1G16350, AT1G79470, AT2G26230, AT2G36500, AT3G52950, TTL, XDH1, XDH2

These steps make up the pathway: Ureide biosynthesis
Plant Reactome R-ATH-1119407; GO: ureide biosynthetic process (GO:0010137)

Part of: Nucleotide metabolism